A KEGG organism pathway
Organism: Streptomyces griseoincarnatus (Prokaryotes > Bacteria > Actinomycetota > Streptomyces)
Genes are placed on KEGG's reference pathway by orthology. The organism may not use every step.

Reactions:
* 4-Methylbenzyl alcohol => p-Tolualdehyde. 4-Methylbenzyl alcohol + NAD+ <=> p-Tolualdehyde + NADH + H+ (R05282, EC 1.1.1.90). Catalysed by aryl-alcohol dehydrogenase: UBV09_00535.
* 2-Methylbenzyl alcohol => 2-Methylbenzaldehyde. 2-Methylbenzyl alcohol + NAD+ <=> 2-Methylbenzaldehyde + NADH + H+ (R05348, EC 1.1.1.90). Catalysed by aryl-alcohol dehydrogenase: UBV09_00535.
* 3-Methylbenzyl alcohol => 3-Methylbenzaldehyde. 3-Methylbenzyl alcohol + NAD+ <=> 3-Methylbenzaldehyde + NADH + H+ (R05347, EC 1.1.1.90). Catalysed by aryl-alcohol dehydrogenase: UBV09_00535.
* 2-Hydroxy-2,4-pentadienoate => 4-Hydroxy-2-oxopentanoate. 2-Hydroxy-2,4-pentadienoate + H2O <=> 4-Hydroxy-2-oxopentanoate (R02601, EC 4.2.1.80). Catalysed by 2-keto-4-pentenoate hydratase: UBV09_30315.
* 2-Hydroxy-5-methyl-cis,cis-muconate <=> 2-Oxo-5-methyl-cis-muconate (R05389, EC 5.3.2.6). Catalysed by 4-oxalocrotonate tautomerase: UBV09_28950.

The pathway described above: Xylene degradation - Streptomyces griseoincarnatus
KEGG pathway sgro00622
Class: Metabolism > Xenobiotics biodegradation and metabolism
